A KEGG organism pathway
Organism: Tupaia chinensis (Chinese tree shrew) (Eukaryotes > Animals > Mammals > Scandentia)
The steps and any description are KEGG's general ones. This genome's genes are matched to them by orthology.

## Interactions and regulation (reference wiring, genes placed by orthology)
Key: -> activation, -| inhibition, => induced expression, =| repressed expression, --- binding, -+- dissociation, ..> indirect effect, -/- lost interaction, ... state change.
3',5'-Cyclic AMP -> RAPGEF2; PRKACA/PRKACB
RAPGEF2 -> HRAS group (HRAS, KRAS, NRAS, RRAS, RRAS2, MRAS, 106734036 [RRAS2])
HRAS group -> BRAF; RAF1; ARAF
HRAS group is linked to MAP3K1 (relation type not given)
ARAF -> MAP2K1; MAP2K2 (phosphorylation)
MAP2K2 phosphorylates MAPK3/MAPK1
MAPK3/MAPK1 --- LAMTOR3/102494294 [LAMTOR3]
MAPK3/MAPK1 phosphorylates MAPT, STMN1, PLA2G4E group (PLA2G4E, PLA2G4F, PLA2G4D, JMJD7, PLA2G4C, PLA2G4A), MKNK1/MKNK2, RPS6KA2 group (RPS6KA2, RPS6KA1, RPS6KA6, RPS6KA3), ELK1, ELK4 and the complex of MYC + MAX
LAMTOR3/102494294 [LAMTOR3] --- MAP2K1; MAP2K2
MAP2K1 phosphorylates MAPK3/MAPK1
RPS6KA2 group phosphorylates ATF4
MKNK1/MKNK2 phosphorylates ATF4
RAF1 phosphorylates MAP2K1 and MAP2K2
BRAF phosphorylates MAP2K1 and MAP2K2
MAP3K1 phosphorylates CHUK/IKBKB/IKBKG, MAP2K4, MAP2K1 and MAP2K2
CHUK/IKBKB/IKBKG ..> NFKB1 group (NFKB1, NFKB2, RELA, RELB)
MAP2K4 --- MAPK8IP3; CRKL/CRK; FLNA; ARRB1/ARRB2
MAP2K4 phosphorylates MAPK8/MAPK10/MAPK9
MAPK8IP3 --- MAP3K1
MAPK8/MAPK10/MAPK9 --- MAPK8IP3; CRKL/CRK
MAPK8/MAPK10/MAPK9 phosphorylates JUN/FOS, ELK1 and TP53
MAPK8/MAPK10/MAPK9 -| NFATC1; NFATC3 (phosphorylation)
PRKACA/PRKACB phosphorylates RAP1A/RAP1B
RAP1A/RAP1B -> BRAF
Diacylglycerol -> PRKCA/PRKCB/PRKCG; PRKACA/PRKACB
PRKCA/PRKCB/PRKCG phosphorylates HRAS group and RAF1
CACNA1A group (CACNA1A, CACNA1B, CACNA1D, CACNA1E, CACNA1F, CACNA1G, CACNA1I, CACNA1S, CACNA2D1, CACNA2D2, CACNA2D3, CACNA2D4, CACNB1, CACNB2, CACNB3, CACNB4, CACNG1, CACNG2, CACNG3, CACNG4, CACNG5, CACNG6, CACNG7, CACNG8) is linked to RASGRF1/RASGRF2 and RASGRP1 group (RASGRP1, RASGRP2, RASGRP3, RASGRP4) via Calcium cation
RASGRP1 group -> HRAS group
RASGRF1/RASGRF2 -> HRAS group
EGF group (EGF, TGFA, EREG, AREG, FGF1, FGF2, FGF3, FGF4, FGF20, FGF7, FGF17, FGF6, FGF9, FGF5, FGF22, FGF8, FGF18, FGF10, FGF16, FGF19, FGF21, FGF23, NGF, BDNF, NTF3, NTF4, INS, IGF1, IGF2, PDGFA, PDGFB, PDGFD, PDGFC, CSF1, KITLG, FLT3LG, VEGFA, VEGFB, PGF, VEGFD, VEGFC, HGF, ANGPT1, ANGPT2, ANGPT4, EFNA2, EFNA1, EFNA4, EFNA5, GDNF, NRTN, ARTN, PSPN, 102480823 [FGF19], 102472273 [ANGPT2]) -> EGFR group (EGFR, ERBB2, ERBB3, ERBB4, FGFR1, FGFR2, FGFR3, FGFR4, NGFR, NTRK1, NTRK2, INSR, IGF1R, PDGFRA, PDGFRB, CSF1R, KIT, FLT3, FLT1, FLT4, KDR, MET, TEK, EPHA2, RET)
GNA12/GNG12 -> RASA2
RASA2 -| HRAS group
SOS2/SOS1 --- GRB2
SOS2/SOS1 -> HRAS group
GRB2 --- EGFR group
RASA1 -| HRAS group
PTPRR group (PTPRR, PTPN5, PTPN7, DUSP3) -| MAPK3/MAPK1 (dephosphorylation)
DUSP1 group (DUSP1, DUSP8, DUSP7, DUSP16, DUSP5, DUSP2, DUSP6, DUSP9, DUSP10, 102476191 [DUSP2S]) -| MAPK3/MAPK1 (dephosphorylation)
HSPA1L group (HSPA1L, HSPA1A, HSPA8, HSPA6, 102492021 [HSPA1_6_8], 102499912 [HSPA1_6_8]) -| MAPK8/MAPK10/MAPK9
PPP3CB group (PPP3CB, PPP3CA, PPP3CC, PPP3R1, PPP3R2) dephosphorylates NFATC1 and NFATC3
the complex of SRF + ELK4 + ELK1 => FOS
SRF --- ELK1; ELK4
RAC1 group (RAC1, CDC42, RAC2, RAC3) -> MAP3K1; PAK1/PAK2
PAK1/PAK2 phosphorylates MAP3K2/MAP3K3
MAP4K4 phosphorylates MAP3K1
MAP4K3 phosphorylates MAP3K1
MAP3K9/MAP3K10/MAP3K21 phosphorylates MAP2K7
MAP2K7 --- MAPK8IP3
MAP2K7 phosphorylates MAPK8/MAPK10/MAPK9
MAP3K8 phosphorylates MAP3K14, CHUK/IKBKB/IKBKG, MAP2K1 and MAP2K2
MAP3K14 ..> NFKB1 group
MAP3K14 phosphorylates CHUK/IKBKB/IKBKG
PPM1A -| MAP2K3; MAP2K6; MAP2K7; MAP2K4 (dephosphorylation)
MAP2K6 phosphorylates MAPK13 group (MAPK13, MAPK11, MAPK14, MAPK12)
MAPK13 group phosphorylates ATF2, ELK1, TP53, ELK4, DDIT3, MAX, MEF2C, MAPKAPK5, MAPKAPK2/MAPKAPK3, RPS6KA5/RPS6KA4 and CDC25B
RPS6KA5/RPS6KA4 phosphorylates ATF4
MAPKAPK2/MAPKAPK3 phosphorylates HSPB1 and ATF4
MAPKAPK5 phosphorylates HSPB1
MAP2K3 phosphorylates MAPK13 group
MAPK8IP1/MAPK8IP2 --- MAPK8/MAPK10/MAPK9; MAP2K7; MAP3K11; MAP4K1
MAP4K1 phosphorylates MAP3K11
MAP3K11 --- MAPK8IP3
MAP3K11 phosphorylates MAP2K7
DUSP8 group (DUSP8, DUSP7, DUSP16, DUSP5, DUSP2, DUSP9, DUSP10, 102476191 [DUSP2S]) -| MAPK8/MAPK10/MAPK9; MAPK13 group (dephosphorylation)
MECOM -| MAPK8/MAPK10/MAPK9
TNF -> TNFRSF1A
TNFRSF1A is linked to TRADD (relation type not given)
TRADD -> C8G
TRADD -> CASP3/102487119 [CASP3] (indirect effect)
CASP3/102487119 [CASP3] -> STK4/STK3; PAK1/PAK2; MAP3K1
C8G -> MAP4K2; MAP3K5; MAP3K1; TAB1
TAB1 -> MAP3K7
MAP3K7 phosphorylates MAP3K14, CHUK/IKBKB/IKBKG, MAP2K3, MAP2K6 and NLK
MAP3K5 phosphorylates MAP2K3 and MAP2K6
IL1A/IL1B -> IL1R1/IL1RAP
IL1R1/IL1RAP -> MYD88
MYD88 -> IRAK1/IRAK4
IRAK1/IRAK4 -> TRAF6 (indirect effect)
TRAF6 --- TAB1
FASLG -> FAS
FAS -> DAXX
DAXX -> MAP3K5
TGFB1/TGFB2/TGFB3 -> TGFBR2/TGFBR1
TGFBR2/TGFBR1 -> DAXX
Lipopolysaccharide -> CD14
CD14 ..> TAB1
MAP3K12/MAP3K13 phosphorylates MAP2K7
MAP3K20 phosphorylates MAP2K7
MAP3K6 phosphorylates MAP2K3 and MAP2K6
AKT2/AKT3/AKT1 -| MAP3K5; MAP2K4 (phosphorylation)
PTPRR group -| MAPK8/MAPK10/MAPK9; MAPK13 group (dephosphorylation)
GADD45B/GADD45G/GADD45A -> MAP3K4
MAP3K4 -> MAP2K3; MAP2K6 (phosphorylation)
TAB2 --- TRAF6
TAB2 -> MAP3K7
ECSIT --- TRAF6
TAOK1/TAOK3/TAOK2 -> MAP2K3; MAP2K6 (phosphorylation)
PPM1B -| MAP3K7 (dephosphorylation)
PPP5C -| MAP3K5 (dephosphorylation)
MAP2K5 phosphorylates MAPK7
MAPK7 phosphorylates NR4A1

## Genes
IKBKB (102467954): inhibitor of nuclear factor kappa B kinase subunit beta [K07209; EC 2.7.11.10]
TAOK1 (102468021): TAO kinase 1 [K04429; EC 2.7.11.1]
ERBB3 (102468023): erb-b2 receptor tyrosine kinase 3 [K05084; EC 2.7.10.1]
MRAS (102468234): muscle RAS oncogene homolog [K07831]
EFNA2 (102468360): ephrin A2 [K05462]
RASGRP1 (102468376): RAS guanyl releasing protein 1 [K04350]
NTF4 (102468545): neurotrophin 4 [K12457]
RASGRP2 (102468592): RAS guanyl releasing protein 2 [K12361]
NLK (102468920): nemo like kinase [K04468; EC 2.7.11.24]
INSR (102469167): insulin receptor [K04527; EC 2.7.10.1]
PRKCB (102469271): protein kinase C beta [K19662; EC 2.7.11.13]
HSPB1 (102469463): heat shock protein family B (small) member 1 [K04455]
MAP2K5 (102469877): mitogen-activated protein kinase kinase 5 [K04463; EC 2.7.12.2]
FGF3 (102470048): fibroblast growth factor 3 [K04358]
PLA2G4E (102470223): phospholipase A2 group IVE [K16342; EC 3.1.1.4]
PPM1B (102470353): protein phosphatase, Mg2+/Mn2+ dependent 1B [K04461; EC 3.1.3.16]
DUSP8 (102470411): dual specificity phosphatase 8 [K04459; EC 3.1.3.16, 3.1.3.48]
FGF4 (102470471): fibroblast growth factor 4 [K04358]
PLA2G4F (102470647): phospholipase A2 group IVF [K16342; EC 3.1.1.4]
MAP3K9 (102470721): mitogen-activated protein kinase kinase kinase 9 [K04417; EC 2.7.11.25]
FGF19 (102470889): fibroblast growth factor 19 [K22603]
FGF20 (102470973): fibroblast growth factor 20 [K04358]
MAP3K10 (102471323): mitogen-activated protein kinase kinase kinase 10 [K04418; EC 2.7.11.25]
ANGPT1 (102471695): angiopoietin 1 [K05465]
PLA2G4D (102471767): phospholipase A2 group IVD [K16342; EC 3.1.1.4]
AKT2 (102472172): AKT serine/threonine kinase 2 [K04456; EC 2.7.11.1]
PAK2 (102472173): p21 (RAC1) activated kinase 2 [K04410; EC 2.7.11.1]
MAPK8 (102472233): mitogen-activated protein kinase 8 [K04440; EC 2.7.11.24]
102472273: angiopoietin 2 [K05466]
RAP1B (102472381): RAP1B, member of RAS oncogene family [K07836]
PSPN (102472577): persephin [K25416]
JMJD7 (102472618): jmjC domain-containing protein 7 [K16342; EC 3.1.1.4]
CACNA2D4 (102472656): calcium voltage-gated channel auxiliary subunit alpha2delta 4 [K04861]
CASP3 (102472926): caspase 3 [K02187; EC 3.4.22.56]
FGF1 (102472932): fibroblast growth factor 1 [K18496]
CACNB2 (102473215): calcium voltage-gated channel auxiliary subunit beta 2 [K04863]
PLA2G4C (102473333): phospholipase A2 group IVC [K16342; EC 3.1.1.4]
ATF2 (102473406): activating transcription factor 2 [K04450]
STMN1 (102473475): stathmin 1 [K04381]
IGF1R (102473496): insulin like growth factor 1 receptor [K05087; EC 2.7.10.1]
IRAK1 (102473549): interleukin 1 receptor associated kinase 1 [K04730; EC 2.7.11.1]
ELK4 (102473755): ELK4, ETS transcription factor [K04376]
CACNA1A (102473903): calcium voltage-gated channel subunit alpha1 A [K04344]
C8G (102473925): TNF receptor-associated factor 2 [K03173; EC 2.3.2.27]
CDC25B (102474077): cell division cycle 25B [K05866; EC 3.1.3.48]
PPP3R1 (102474096): protein phosphatase 3 regulatory subunit B, alpha [K06268]
CACNB4 (102474154): calcium voltage-gated channel auxiliary subunit beta 4 [K04865]
FGF21 (102474175): fibroblast growth factor 21 [K22429]
AKT3 (102474297): AKT serine/threonine kinase 3 [K04456; EC 2.7.11.1]
MAP4K2 (102474660): mitogen-activated protein kinase kinase kinase kinase 2 [K04414; EC 2.7.11.1]
MAP3K12 (102474694): mitogen-activated protein kinase kinase kinase 12 [K04423; EC 2.7.11.25]
RAP1A (102475072): RAP1A, member of RAS oncogene family [K04353]
IL1B (102475138): interleukin 1 beta [K04519]
FGFR4 (102475159): fibroblast growth factor receptor 4 [K05095; EC 2.7.10.1]
CACNB1 (102475272): calcium voltage-gated channel auxiliary subunit beta 1 [K04862]
BDNF (102475289): brain derived neurotrophic factor [K04355]
MAPK7 (102475335): mitogen-activated protein kinase 7 [K04464; EC 2.7.11.24]
NRTN (102475541): neurturin [K25414]
IL1A (102475560): interleukin 1 alpha [K04383]
EREG (102475723): epiregulin [K09784]
MAPK10 (102475730): mitogen-activated protein kinase 10 [K04440; EC 2.7.11.24]
TAOK3 (102475791): TAO kinase 3 [K04429; EC 2.7.11.1]
RPS6KA2 (102476057): ribosomal protein S6 kinase A2 [K04373; EC 2.7.11.1]
FGF7 (102476072): fibroblast growth factor 7 [K04358]
AREG (102476130): amphiregulin [K09782]
102476191: dual specificity protein phosphatase 5-like [K04459; EC 3.1.3.16, 3.1.3.48]
MAP2K1 (102476496): mitogen-activated protein kinase kinase 1 [K04368; EC 2.7.12.2]
GADD45B (102476523): growth arrest and DNA damage inducible beta [K04402]
FAS (102476587): Fas cell surface death receptor [K04390]
RAPGEF2 (102476593): Rap guanine nucleotide exchange factor 2 [K08018]
TGFBR1 (102476700): transforming growth factor beta receptor 1 [K04674; EC 2.7.11.30]
IKBKG (102476758): inhibitor of nuclear factor kappa B kinase subunit gamma [K07210]
PTPN7 (102476814): protein tyrosine phosphatase, non-receptor type 7 [K18019; EC 3.1.3.48]
HSPA1L (102477173): heat shock protein family A (Hsp70) member 1 like [K03283]
SOS2 (102477222): SOS Ras/Rho guanine nucleotide exchange factor 2 [K03099]
MAP4K4 (102477286): mitogen-activated protein kinase kinase kinase kinase 4 [K04407; EC 2.7.11.1]
EFNA1 (102477308): ephrin A1 [K05462]
MAP3K7 (102477331): mitogen-activated protein kinase kinase kinase 7 [K04427; EC 2.7.11.25]
BRAF (102477389): B-Raf proto-oncogene, serine/threonine kinase [K04365; EC 2.7.11.1]
PLA2G4A (102477396): phospholipase A2 group IVA [K16342; EC 3.1.1.4]
HSPA1A (102477588): heat shock protein family A (Hsp70) member 1A [K03283]
MAP3K3 (102477673): mitogen-activated protein kinase kinase kinase 3 [K04421; EC 2.7.11.25]
EFNA4 (102477745): ephrin A4 [K05462]
FGF17 (102477924): fibroblast growth factor 17 [K04358]
ATF4 (102478154): activating transcription factor 4 [K04374]
DUSP9 (102478158): dual specificity phosphatase 9 [K18498; EC 3.1.3.16, 3.1.3.48]
MAP3K13 (102478254): mitogen-activated protein kinase kinase kinase 13 [K04422; EC 2.7.11.25]
LAMTOR3 (102478313): late endosomal/lysosomal adaptor, MAPK and MTOR activator 3 [K04370]
PPP3R2 (102478386): protein phosphatase 3 regulatory subunit B, beta [K06268]
ECSIT (102478524): ECSIT signalling integrator [K04405]
PRKACA (102478525): protein kinase cAMP-activated catalytic subunit alpha [K04345; EC 2.7.11.11]
PPP3CB (102478627): protein phosphatase 3 catalytic subunit beta [K04348; EC 3.1.3.16]
TRADD (102478636): TNFRSF1A associated via death domain [K03171]
FGF6 (102478652): fibroblast growth factor 6 [K04358]
TAB2 (102478674): TGF-beta-activated kinase 1 and MAP3K7-binding protein 2 [K04404]
PPP3CA (102478870): protein phosphatase 3 catalytic subunit alpha [K04348; EC 3.1.3.16]
FGF23 (102479073): fibroblast growth factor 23 [K22428]
RASGRF2 (102479101): Ras protein specific guanine nucleotide releasing factor 2 [K12326]
RAC1 (102479102): ras-related C3 botulinum toxin substrate 1 (rho family, small GTP binding protein Rac1) [K04392]
PTPN5 (102479366): protein tyrosine phosphatase, non-receptor type 5 [K18018; EC 3.1.3.48]
MAP3K21 (102479529): mitogen-activated protein kinase kinase kinase 21 [K17534; EC 2.7.11.25]
TAB1 (102479566): TGF-beta activated kinase 1 (MAP3K7) binding protein 1 [K04403]
MAP3K4 (102479582): mitogen-activated protein kinase kinase kinase 4 [K04428; EC 2.7.11.25]
MAX (102480187): MYC associated factor X [K04453]
FLT1 (102480253): fms related tyrosine kinase 1 [K05096; EC 2.7.10.1]
PGF (102480300): placental growth factor [K16859]
102480823: fibroblast growth factor 19 [K22603]
PPP3CC (102480885): protein phosphatase 3 catalytic subunit gamma [K04348; EC 3.1.3.16]
CACNA1S (102481015): calcium voltage-gated channel subunit alpha1 S [K04857]
DAXX (102481062): death domain associated protein [K02308]
TAOK2 (102481100): TAO kinase 2 [K04429; EC 2.7.11.1]
NFATC1 (102481120): nuclear factor of activated T-cells 1 [K04446]
INS (102481191): insulin [K04526]
MAPK13 (102481241): mitogen-activated protein kinase 13 [K04441; EC 2.7.11.24]
DUSP1 (102481474): dual specificity phosphatase 1 [K21278; EC 3.1.3.16, 3.1.3.48]
IGF2 (102481608): insulin like growth factor 2 [K13769]
STK4 (102481933): serine/threonine kinase 4 [K04411]
ERBB4 (102482008): erb-b2 receptor tyrosine kinase 4 [K05085; EC 2.7.10.1]
MAP2K6 (102482054): mitogen-activated protein kinase kinase 6 [K04433; EC 2.7.12.2]
RASGRF1 (102482167): Ras protein specific guanine nucleotide releasing factor 1 [K04349]
ANGPT4 (102482199): angiopoietin 4 [K05467]
MAPK8IP3 (102482334): mitogen-activated protein kinase 8 interacting protein 3 [K04436]
CACNA2D1 (102482417): calcium voltage-gated channel auxiliary subunit alpha2delta 1 [K04858]
PDGFB (102482500): platelet derived growth factor subunit B [K17386]
TRAF6 (102482652): TNF receptor associated factor 6 [K03175; EC 2.3.2.27]
CACNG7 (102482749): calcium voltage-gated channel auxiliary subunit gamma 7 [K04872]
CACNA1F (102482779): calcium voltage-gated channel subunit alpha1 F [K04853]
CRKL (102482865): CRK like proto-oncogene, adaptor protein [K04438]
FLT4 (102482918): fms related tyrosine kinase 4 [K05097; EC 2.7.10.1]
MAPK3 (102483057): mitogen-activated protein kinase 3 [K04371; EC 2.7.11.24]
CACNG6 (102483172): calcium voltage-gated channel auxiliary subunit gamma 6 [K04871]
HGF (102483689): hepatocyte growth factor [K05460]
MAP2K2 (102483700): mitogen-activated protein kinase kinase 2 [K04369; EC 2.7.12.2]
RPS6KA1 (102483845): ribosomal protein S6 kinase A1 [K04373; EC 2.7.11.1]
MAP3K1 (102483890): mitogen-activated protein kinase kinase kinase 1 [K04416; EC 2.7.11.25]
DUSP3 (102483914): dual specificity phosphatase 3 [K17614; EC 3.1.3.16, 3.1.3.48]
MAPKAPK2 (102483974): mitogen-activated protein kinase-activated protein kinase 2 [K04443; EC 2.7.11.1]
FGFR1 (102484087): fibroblast growth factor receptor 1 [K04362; EC 2.7.10.1]
NTF3 (102484355): neurotrophin 3 [K04356]
FGFR2 (102484403): fibroblast growth factor receptor 2 [K05093; EC 2.7.10.1]
CACNA1D (102484770): calcium voltage-gated channel subunit alpha1 D [K04851]
PDGFD (102485007): platelet derived growth factor D [K05450]
MAP3K2 (102485186): mitogen-activated protein kinase kinase kinase 2 [K04420; EC 2.7.11.25]
NTRK1 (102485200): neurotrophic receptor tyrosine kinase 1 [K03176; EC 2.7.10.1]
EGFR (102485304): epidermal growth factor receptor [K04361; EC 2.7.10.1]
MET (102485847): MET proto-oncogene, receptor tyrosine kinase [K05099; EC 2.7.10.1]
PTPRR (102485985): protein tyrosine phosphatase, receptor type R [K04458; EC 3.1.3.48]
VEGFD (102486007): vascular endothelial growth factor D [K05449]
CACNA1G (102486198): calcium voltage-gated channel subunit alpha1 G [K04854]
ARTN (102486201): artemin [K25415]
RPS6KA5 (102486242): ribosomal protein S6 kinase A5 [K04445; EC 2.7.11.1]
PPM1A (102486395): protein phosphatase, Mg2+/Mn2+ dependent 1A [K04457; EC 3.1.3.16]
IL1RAP (102486497): interleukin 1 receptor accessory protein [K04723]
TGFBR2 (102486518): transforming growth factor beta receptor 2 [K04388; EC 2.7.11.30]
CRK (102486599): CRK proto-oncogene, adaptor protein [K04438]
102487119: caspase-3-like [K02187; EC 3.4.22.56]
ERBB2 (102487164): erb-b2 receptor tyrosine kinase 2 [K05083; EC 2.7.10.1]
MAPT (102487338): microtubule associated protein tau [K04380]
EPHA2 (102487364): EPH receptor A2 [K05103; EC 2.7.10.1]
NFKB1 (102487413): nuclear factor kappa B subunit 1 [K02580]
PDGFC (102487522): platelet derived growth factor C [K05450]
MAPK11 (102487603): mitogen-activated protein kinase 11 [K04441; EC 2.7.11.24]
HSPA8 (102488085): heat shock protein family A (Hsp70) member 8 [K03283]
PDGFRA (102488187): platelet derived growth factor receptor alpha [K04363; EC 2.7.10.1]
MAPKAPK5 (102488226): mitogen-activated protein kinase-activated protein kinase 5 [K04442; EC 2.7.11.1]
CDC42 (102488344): cell division cycle 42 [K04393]
MECOM (102488385): MDS1 and EVI1 complex locus [K04462; EC 2.1.1.367]
TGFB1 (102488524): transforming growth factor beta 1 [K13375]
CACNA1E (102488737): calcium voltage-gated channel subunit alpha1 E [K04852]
DUSP7 (102488964): dual specificity phosphatase 7 [K04459; EC 3.1.3.16, 3.1.3.48]
FGF9 (102489294): fibroblast growth factor 9 [K04358]
KIT (102489301): KIT proto-oncogene receptor tyrosine kinase [K05091; EC 2.7.10.1]
CACNG4 (102489456): calcium voltage-gated channel auxiliary subunit gamma 4 [K04869]
CACNA2D3 (102489976): calcium voltage-gated channel auxiliary subunit alpha2delta 3 [K04860]
KDR (102489981): kinase insert domain receptor [K05098; EC 2.7.10.1]
MAP3K11 (102490022): mitogen-activated protein kinase kinase kinase 11 [K04419; EC 2.7.11.25]
RELB (102490100): RELB proto-oncogene, NF-kB subunit [K09253]
IGF1 (102490248): insulin like growth factor 1 [K05459]
IRAK4 (102490347): interleukin 1 receptor associated kinase 4 [K04733; EC 2.7.11.1]
EGF (102490423): epidermal growth factor [K04357]
RELA (102490451): RELA proto-oncogene, NF-kB subunit [K04735]
MAPK8IP1 (102490526): C-Jun-amino-terminal kinase-interacting protein 1 [K04434]
NR4A1 (102490723): nuclear receptor subfamily 4 group A member 1 [K04465]
GDNF (102490934): glial cell derived neurotrophic factor [K05452]
FOS (102491199): Fos proto-oncogene, AP-1 transcription factor subunit [K04379]
ARRB1 (102491217): arrestin beta 1 [K04439]
RRAS (102491386): related RAS viral (r-ras) oncogene homolog [K07829]
CSF1R (102491581): colony stimulating factor 1 receptor [K05090; EC 2.7.10.1]
MKNK1 (102491698): MAP kinase interacting serine/threonine kinase 1 [K04372; EC 2.7.11.1]
DUSP16 (102491845): dual specificity phosphatase 16 [K04459; EC 3.1.3.16, 3.1.3.48]
102492021: heat shock cognate 71 kDa protein-like [K03283]
PPP5C (102492208): protein phosphatase 5 catalytic subunit [K04460; EC 3.1.3.16]
DUSP10 (102492309): dual specificity phosphatase 10 [K20216; EC 3.1.3.16, 3.1.3.48]
RASGRP4 (102492372): RAS guanyl releasing protein 4 [K12363]
PDGFRB (102492413): platelet derived growth factor receptor beta [K05089; EC 2.7.10.1]
IL1R1 (102492414): interleukin 1 receptor type 1 [K04386]
RPS6KA6 (102492722): ribosomal protein S6 kinase A6 [K04373; EC 2.7.11.1]
AKT1 (102492771): AKT serine/threonine kinase 1 [K04456; EC 2.7.11.1]
CSF1 (102492960): colony stimulating factor 1 [K05453]
FGF5 (102492980): fibroblast growth factor 5 [K04358]
MAP3K8 (102493021): mitogen-activated protein kinase kinase kinase 8 [K04415; EC 2.7.11.25]
MAP4K1 (102493076): mitogen-activated protein kinase kinase kinase kinase 1 [K04408; EC 2.7.11.1]
GRB2 (102493080): growth factor receptor bound protein 2 [K04364]
RASA2 (102493211): RAS p21 protein activator 2 [K08053]
HRAS (102493230): HRas proto-oncogene, GTPase [K02833]
ARAF (102493239): A-Raf proto-oncogene, serine/threonine kinase [K08845; EC 2.7.11.1]
FLNA (102493536): filamin A [K04437]
MAPKAPK3 (102493562): mitogen-activated protein kinase-activated protein kinase 3 [K04444; EC 2.7.11.1]
TNFRSF1A (102493692): TNF receptor superfamily member 1A [K03158]
MKNK2 (102493702): MAP kinase interacting serine/threonine kinase 2 [K04372; EC 2.7.11.1]
MAP2K4 (102493856): mitogen-activated protein kinase kinase 4 [K04430; EC 2.7.12.2]
CACNG3 (102493923): calcium voltage-gated channel auxiliary subunit gamma 3 [K04868]
FLT3LG (102494016): fms related tyrosine kinase 3 ligand [K05454]
102494294: ragulator complex protein LAMTOR3 [K04370]
CACNA2D2 (102494398): calcium voltage-gated channel auxiliary subunit alpha2delta 2 [K04859]
FGF22 (102494532): fibroblast growth factor 22 [K04358]
SOS1 (102494629): SOS Ras/Rac guanine nucleotide exchange factor 1 [K03099]
RAC3 (102494727): ras-related C3 botulinum toxin substrate 3 (rho family, small GTP binding protein Rac3) [K07861]
VEGFB (102494761): vascular endothelial growth factor B [K16858]
ELK1 (102494763): ELK1, ETS transcription factor [K04375]
RPS6KA3 (102494867): ribosomal protein S6 kinase A3 [K04373; EC 2.7.11.1]
MAP3K5 (102495244): mitogen-activated protein kinase kinase kinase 5 [K04426; EC 2.7.11.25]
PAK1 (102495430): p21 (RAC1) activated kinase 1 [K04409; EC 2.7.11.1]
RAC2 (102495436): ras-related C3 botulinum toxin substrate 2 (rho family, small GTP binding protein Rac2) [K07860]
MAP4K3 (102495445): mitogen-activated protein kinase kinase kinase kinase 3 [K04406; EC 2.7.11.1]
DUSP5 (102495637): dual specificity phosphatase 5 [K04459; EC 3.1.3.16, 3.1.3.48]
MAPK14 (102495693): mitogen-activated protein kinase 14 [K04441; EC 2.7.11.24]
CACNG2 (102495760): calcium voltage-gated channel auxiliary subunit gamma 2 [K04867]
PRKCA (102495954): protein kinase C alpha [K02677; EC 2.7.11.13]
RRAS2 (102496329): ras-related protein R-Ras2 [K07830]
CACNG5 (102496364): calcium voltage-gated channel auxiliary subunit gamma 5 [K04870]
MAPK1 (102496453): mitogen-activated protein kinase 1 [K04371; EC 2.7.11.24]
NRAS (102496534): neuroblastoma RAS viral oncogene homolog [K07828]
FGF8 (102496545): fibroblast growth factor 8 [K04358]
CACNG1 (102496795): calcium voltage-gated channel auxiliary subunit gamma 1 [K04866]
GADD45G (102496861): growth arrest and DNA damage inducible gamma [K04402]
JUN (102496870): Jun proto-oncogene, AP-1 transcription factor subunit [K04448]
FGF18 (102496950): fibroblast growth factor 18 [K04358]
TGFB3 (102497029): transforming growth factor beta 3 [K13377]
MAPK9 (102497095): mitogen-activated protein kinase 9 [K04440; EC 2.7.11.24]
ARRB2 (102497124): arrestin beta 2 [K04439]
PRKCG (102497204): protein kinase C gamma [K19663; EC 2.7.11.13]
RET (102497228): ret proto-oncogene [K05126; EC 2.7.10.1]
RAF1 (102497488): Raf-1 proto-oncogene, serine/threonine kinase [K04366; EC 2.7.11.1]
NFKB2 (102497537): nuclear factor kappa B subunit 2 [K04469]
CACNA1I (102497538): calcium voltage-gated channel subunit alpha1 I [K04856]
NTRK2 (102497563): BDNF/NT-3 growth factors receptor [K04360; EC 2.7.10.1]
CACNG8 (102497622): calcium voltage-gated channel auxiliary subunit gamma 8 [K04873]
TGFA (102497817): transforming growth factor alpha [K08774]
TNF (102497973): tumor necrosis factor [K03156]
MAPK8IP2 (102498000): mitogen-activated protein kinase 8 interacting protein 2 [K04435]
TEK (102498017): TEK receptor tyrosine kinase [K05121; EC 2.7.10.1]
NFATC3 (102498127): nuclear factor of activated T-cells 3 [K17333]
CACNA1B (102498317): calcium voltage-gated channel subunit alpha1 B [K04849]
STK3 (102498416): serine/threonine kinase 3 [K04412]
VEGFC (102498502): vascular endothelial growth factor C [K05449]
NGFR (102498614): nerve growth factor receptor [K02583]
FGF2 (102498637): fibroblast growth factor 2 [K18497]
HSPA6 (102498690): heat shock protein family A (Hsp70) member 6 [K03283]
RASGRP3 (102498774): RAS guanyl releasing protein 3 [K12362]
MEF2C (102499043): myocyte enhancer factor 2C [K04454]
PDGFA (102499235): platelet derived growth factor subunit A [K04359]
VEGFA (102499303): vascular endothelial growth factor A [K05448]
MYD88 (102499350): myeloid differentiation primary response 88 [K04729]
MAP2K3 (102499419): mitogen-activated protein kinase kinase 3 [K04432; EC 2.7.12.2]
102499912: heat shock cognate 71 kDa protein-like [K03283]
ANGPT2 (102500020): angiopoietin 2 [K05466]
FGF10 (102500031): fibroblast growth factor 10 [K04358]
FGFR3 (102500041): fibroblast growth factor receptor 3 [K05094; EC 2.7.10.1]
KRAS (102500069): KRAS proto-oncogene, GTPase [K07827]
DDIT3 (102500216): DNA damage inducible transcript 3 [K04452]
TGFB2 (102500482): transforming growth factor beta 2 [K13376]
SRF (102500554): serum response factor [K04378]
MAP3K14 (102500729): mitogen-activated protein kinase kinase kinase 14 [K04466; EC 2.7.11.25]
MAP2K7 (102500732): mitogen-activated protein kinase kinase 7 [K04431; EC 2.7.12.2]
FGF16 (102500824): fibroblast growth factor 16 [K04358]
MAP3K20 (102501118): mitogen-activated protein kinase kinase kinase 20 [K04424; EC 2.7.11.25]
DUSP2 (102501251): dual specificity phosphatase 2 [K04459; EC 3.1.3.16, 3.1.3.48]
CHUK (102501308): conserved helix-loop-helix ubiquitous kinase [K04467; EC 2.7.11.10]
GNA12 (102501406): G protein subunit alpha 12 [K04346]
KITLG (102501429): KIT ligand [K05461]
GNG12 (102501535): G protein subunit gamma 12 [K04347]
MAPK12 (102501733): mitogen-activated protein kinase 12 [K04441; EC 2.7.11.24]
NGF (102501945): nerve growth factor [K02582]
MYC (102501999): v-myc avian myelocytomatosis viral oncogene homolog [K04377]
RPS6KA4 (102502234): ribosomal protein S6 kinase A4 [K16510; EC 2.7.11.1]
CACNB3 (102502262): calcium voltage-gated channel auxiliary subunit beta 3 [K04864]
PRKACB (102502506): protein kinase cAMP-activated catalytic subunit beta [K04345; EC 2.7.11.11]
EFNA5 (102502764): ephrin A5 [K05462]
GADD45A (102502813): growth arrest and DNA damage inducible alpha [K04402]
FASLG (102502878): Fas ligand [K04389]
CD14 (102502997): CD14 molecule [K04391]
RASA1 (102503100): RAS p21 protein activator 1 [K04352]
TP53 (102503238): tumor protein p53 [K04451]
MAP3K6 (102503262): mitogen-activated protein kinase kinase kinase 6 [K04425; EC 2.7.11.25]
DUSP6 (102503417): dual specificity phosphatase 6 [K21946; EC 3.1.3.16, 3.1.3.48]
FLT3 (106733545): fms related tyrosine kinase 3 [K05092; EC 2.7.10.1]
106734036: Ras-related protein R-Ras2 [K07830]

## Compounds on the reference map, across all species
Calcium cation; Diacylglycerol; Lipopolysaccharide; 3',5'-Cyclic AMP; D-myo-Inositol 1,4,5-trisphosphate

This pathway is MAPK signaling pathway - Tupaia chinensis (Chinese tree shrew).
KEGG pathway tup04010
Class: Environmental Information Processing > Signal transduction

The mitogen-activated protein kinase (MAPK) cascade is a highly conserved module that is involved in various cellular functions, including cell proliferation, differentiation and migration. Mammals express at least four distinctly regulated groups of MAPKs, extracellular signal-related kinases (ERK)-1/2, Jun amino-terminal kinases (JNK1/2/3), p38 proteins (p38alpha/beta/gamma/delta) and ERK5, that are activated by specific MAPKKs: MEK1/2 for ERK1/2, MKK3/6 for the p38, MKK4/7 (JNKK1/2) for the JNKs, and MEK5 for ERK5. Each MAPKK, however, can be activated by more than one MAPKKK, increasing the complexity and diversity of MAPK signalling. Presumably each MAPKKK confers responsiveness to distinct stimuli. For example, activation of ERK1/2 by growth factors depends on the MAPKKK c-Raf, but other MAPKKKs may activate ERK1/2 in response to pro-inflammatory stimuli.

## Diseases
Short-rib thoracic dysplasia (H02157)

## Related pathways
Phosphatidylinositol signaling system; Cell cycle; p53 signaling pathway; Apoptosis; Wnt signaling pathway; TNF signaling pathway
